NAD biosynthesis in Kosmotoga olearia TBF 19.5.1

Genome GCF_000023325.1 (Thermotogota); 4 of 9 orthologous groups present.

- PncB, Nicotinate phosphoribosyltransferase (COG1488; EC 6.3.4.21): KOLE_RS04075 (WP_015868178.1, 433 aa)
  5-phospho-alpha-D-ribose 1-diphosphate + nicotinate + ATP + H2O = nicotinate beta-D-ribonucleotide + ADP + phosphate + diphosphate
- NadD, Nicotinate mononucleotide adenylyltransferase (COG1057; EC 2.7.7.18): KOLE_RS10730 (WP_015869441.1, 198 aa)
  nicotinate beta-D-ribonucleotide + ATP + H(+) = deamido-NAD(+) + diphosphate
- NadE, NAD+ synthase (COG0171; EC 6.3.1.5): KOLE_RS08140 (WP_015868949.1, 578 aa), KOLE_RS08480 (WP_015869010.1, 280 aa)
  deamido-NAD(+) + NH4(+) + ATP = AMP + diphosphate + NAD(+) + H(+)
- PncC, Nicotinamide mononucleotide deamidase (COG1546; EC 3.5.1.42): KOLE_RS08955 (WP_015869099.1, 412 aa)
  beta-nicotinamide D-ribonucleotide + H2O = nicotinate beta-D-ribonucleotide + NH4(+)
Not found in this genome: NadB (COG0029), NadA (COG0379), NadC (COG0157), NadR (COG1056), NadR3 (COG3172)
